EMBL GEMs Cupriavidus pauculus KF709, a genome-scale metabolic model of Cupriavidus pauculus KF709: subsystems with one or two reactions
The model file names no subsystems; reactions are grouped by the subsystem or pathway that their identifiers have in BiGG, VMH, KEGG or MetaCyc, so a group may be only a fragment of its pathway.

Ubiquinone and other terpenoid-quinone biosynthesis
- 2-Oxoglutarate + H+ + Isochorismate → 2-Succinyl-6-hydroxy-2,4-cyclohexadiene-1-carboxylate + CO2 + Pyruvate in the cytosol. 2 succinyl 6 hydroxy 2 4 cyclohexadiene 1 carboxylate synthase (EC 2.2.1.9, 2.5.1.64, 4.1.1.71), no gene assigned.

Benzoate degradation
- CoA + 3-Oxoadipyl-CoA → Acetyl-CoA + Succinyl-CoA in the cytosol. 3-oxoadipyl-CoA thiolase (EC 2.3.1.174), encoded by K8O84_RS15470 [WP_061957495_1] or pcaF [WP_061959789_1].

Aminosugars metabolism
- N-Acetyl-D-glucosamine 6-phosphate ⇌ N-Acetyl-D-glucosamine 1-phosphate in the cytosol. Phosphoacetylglucosamine mutase (EC 5.4.2.3), no gene assigned.

Propanoate metabolism
- ATP + CoA + Propionate (n-C3:0) → AMP + Propanoyl-CoA + Diphosphate in the cytosol. Acetyl-CoA synthase (propionate) (EC 6.2.1.17), encoded by WP_061956778.1.
- CoA + NAD+ + (S)-Methylmalonate semialdehyde → CO2 + NADH + Propanoyl-CoA in the cytosol. (S)-Methylmalonate semialdehyde:NAD+ oxidoreductase (CoA-propanoylating) (EC 1.2.1.27), encoded by WP_061959174.1.

Purine synthesis
- Adenosine + GTP → AMP + GDP + H+ in the cytosol. Adenosine kinase, encoded by WP_061955384.1.
- Adenosine + DGTP → AMP + DGDP + H+ in the cytosol. Adenosine kinase, encoded by WP_061955384.1.

Thiamine metabolism
- 5-amino-1-(5-phospho-D-ribosyl)imidazole + 2 H+ → 4-Amino-5-hydroxymethyl-2-methylpyrimidine + Glycolaldehyde + Phosphate in the cytosol. 4 amino 5 hydroxymethyl 2 methylpyrimidine synthetase, no gene assigned.

Purine metabolism (De novo)
- 5-amino-1-(5-phospho-D-ribosyl)imidazole + ATP + CO2 + H2O → 5-amino-1-(5-phospho-D-ribosyl)imidazole-4-carboxylate + ADP + 2 H+ + Phosphate in the cytosol. Phosphoribosylaminoimidazole carboxylase  ATP dependent, encoded by WP_061954918.1 and WP_061954920.1.

Stickland Reaction
- 2-Oxoglutarate + D-Alanine ⇌ D-Glutamate + Pyruvate in the cytosol. D-alanine transaminase (EC 2.6.1.21), encoded by WP_061960203.1.

Glycerolipid metabolism
- D-Glyceraldehyde + H+ + NADPH → Glycerol + NADP+ in the cytosol. Alcohol dehydrogenase  glycerol  NADP (EC 1.1.1.72), encoded by WP_061956609.1 or WP_084003795.1.
- D-Glyceraldehyde + H2O + NAD+ → (R)-Glycerate + 2 H+ + NADH in the cytosol. D-Glyceraldehyde dehydrogenase (EC 1.2.1.3), encoded by K8O84_RS19885 [WP_061957035_1].

1 2 Propanediol Catabolism
- H+ + NADH + Propanal ⇌ NAD+ + 1-Propanol in the cytosol. Alcohol dehydrogenase Propanal (EC 1.1.1.202), encoded by WP_061957410.1.
- CoA + NAD+ + Propanal ⇌ H+ + NADH + Propanoyl-CoA in the cytosol. Methylmalonate-semialdehyde dehydrogenase (propanol) (EC 1.2.1.87), encoded by WP_061959174.1.

Redox Metabolism
- Formaldehyde + H2O + NAD+ → Formate + 2 H+ + NADH in the cytosol. Aldehyde dehydrogenase  formaldehyde  NAD (EC 1.2.1.46), encoded by WP_061953094.1 or K8O84_RS19885 [WP_061957035_1].

Alanine, aspartate and glutamate metabolism
- L-Aspartate + H+ → L-Alanine + CO2 in the cytosol. Aspartate 4-decarboxylase (EC 4.1.1.12), encoded by K8O84_RS16540 [WP_061955151_1].
- Pyruvate + L-Serine ⇌ L-Alanine + Hydroxypyruvate in the cytosol. Serine-pyruvate aminotransferase (EC 2.6.1.51), encoded by WP_061953839.1.

Glycine, serine and threonine metabolism
- Betaine aldehyde + H2O + NAD+ → Glycine betaine + 2 H+ + NADH in the cytosol. Betaine-aldehyde dehydrogenase (EC 1.2.1.8), encoded by WP_061958864.1.
- L-Serine → H+ + Pyruvate + Ammonia in the cytosol. SER AL (EC 4.3.1.19), encoded by WP_084003828.1.

Alternate Carbon and Nitrogen source, Amines and Polyamines Metabolism
- Betaine aldehyde + H2O + NADP+ → Glycine betaine + 2 H+ + NADPH in the cytosol. Betaine-aldehyde dehydrogenase (EC 1.2.1.8), encoded by WP_061958864.1.
- H2O + Choline sulfate → Choline + H+ + Sulfate in the cytosol. CHOLINE-SULFATASE-RXN (EC 3.1.6.6), no gene assigned.

Other Amino Acid Metabolism
- Choline + NAD+ → Betaine aldehyde + H+ + NADH in the cytosol. Choline dehydrogenase (EC 1.1.1.1), encoded by K8O84_RS20370 [WP_061956976_1] or WP_061958597.1.
- L-Alanine + Reduced glutathione → Cys-Gly + 5 L Glutamyl L alanine in the cytosol. G glutamyltransferase (EC 2.3.2.2), encoded by WP_061954493.1 or (ggt [WP_061956838_1] and WP_061958239.1).

Other function
- Choline + FAD → Betaine aldehyde + FADH2 in the cytosol. Choline dehydrogenase  FAD dependent (EC 1.1.99.1), encoded by WP_061957410.1.

Transport, ABC system
- ATP [cytosol] + H2O [cytosol] + Choline sulfate [periplasm] → ADP [cytosol] + H+ [cytosol] + Phosphate [cytosol] + Choline sulfate [cytosol]. Choline sulfate ABC transporter, encoded by (WP_061959881.1 and K8O84_RS13065 [WP_061959882_1] and K8O84_RS13060 [WP_061959883_1]) or (WP_061959881.1 and K8O84_RS13060 [WP_061959883_1] and WP_061959884.1).
- ATP [cytosol] + H2O [cytosol] + Urea [periplasm] → ADP [cytosol] + H+ [cytosol] + Phosphate [cytosol] + Urea [cytosol]. Urea transport via ABC system (periplasm), encoded by WP_061954179.1 and WP_061954291.1 and K8O84_RS25805 [WP_061957155_1] and urtA [WP_061957831_1] and WP_061957835.1.

cyanophycin metabolism
- 2 H2O + Cyanophycin (multi-Larginyl-poli [L--aspartic acid]) polimer (n+2) → L-Arginine + L-Aspartate + Cyanophycin (multi-Larginyl-poli [L--aspartic acid]) polimer (n) in the cytosol. Cyanophycinase, no gene assigned.
- L-Arginine + L-Aspartate + 2 ATP + Cyanophycin (multi-Larginyl-poli [L--aspartic acid]) polimer (n) → 2 ADP + 2 H+ + 2 Phosphate + Cyanophycin (multi-Larginyl-poli [L--aspartic acid]) polimer (n+2) in the cytosol. Cyanophycin sinthetase, encoded by WP_061957566.1.

Pyrimidine metabolism
- CTP + H+ + H2O → Ammonium + UTP in the cytosol. DCTP deaminase (EC 3.5.4.13), encoded by dcd [WP_061952683_1].
- H+ + IDP + Phosphoenolpyruvate → ITP + Pyruvate in the cytosol. Pyruvate kinase(5) (EC 2.7.1.40), encoded by WP_084004158.1.

Secondary transporters
- 2-Dehydro-3-deoxy-D-gluconate [extracellular space] + H+ [extracellular space] ⇌ 2-Dehydro-3-deoxy-D-gluconate [cytosol] + H+ [cytosol]. 2-dehydro-3-deoxy-D-gluconate transport via proton symport, reversible, encoded by WP_061958943.1.

Purine metabolism
- ATP + Deoxyguanosine → ADP + DGMP + H+ in the cytosol. Deoxyguanosine kinase (EC 2.7.1.113, 2.7.1.145, 2.7.1.74), encoded by K8O84_RS04995 [WP_061952934_1].
- Guanosine + H2O → Guanine + D-Ribose in the cytosol. Gnnuc (EC 3.2.2.8), no gene assigned.

Folate biosynthesis
- Dihydroneopterin → Glycolaldehyde + 2 Amino 4 hydroxy 6 hydroxymethyl 7 8 dihydropteridine in the cytosol. Dihydroneopterin aldolase, no gene assigned.
- 4-Aminobenzoate + 2 Amino 4 hydroxy 6 hydroxymethyl 7 8 dihydropteridine → Dihydropteroate + H2O in the cytosol. Dihydropteroate synthase, encoded by WP_061959276.1.

UTP/CTP de novo Synthesis
- (S)-Dihydroorotate + Menaquinone 6 ⇌ Orotate + Menaquinol 6 in the cytosol. DHORD3 (EC 1.3.3.1), no gene assigned.

Pyrimidine catabolism
- 5,6-dihydrouracil + H2O → H+ + N-Carbamoyl-beta-alanine in the cytosol. Dihydropyrimidinase (5,6-dihydrouracil) (EC 3.5.2.2), no gene assigned.
- 2 H+ + H2O + N-Carbamoyl-beta-alanine → Beta-Alanine + CO2 + Ammonium in the cytosol. B-ureidopropionase (EC 3.5.1.6), encoded by WP_061956884.1.

Riboflavin metabolism
- GTP + 3 H2O → Formate + 2 H+ + Diphosphate + 2 5 Diamino 6 hydroxy 4 5 phosphoribosylamino pyrimidine in the cytosol. GTP cyclohydrolase II, encoded by ribA [WP_061956375_1] or ribBA [WP_061956781_1] or K8O84_RS27385 [WP_061959656_1].
- H+ + H2O + 2 5 Diamino 6 hydroxy 4 5 phosphoribosylamino pyrimidine → 5-Amino-6-(5'-phosphoribosylamino)uracil + Ammonium in the cytosol. Diaminohydroxyphosphoribosylaminopyrimidine deaminase, encoded by WP_061956785.1.

Fatty Acid Metabolism
- 3 H+ + Malonyl-CoA + 2 NADPH + Octadecanoate (n-C18:0) → CO2 + CoA + H2O + 2 NADP+ + Arachidic acid in the cytosol. FAS200, no gene assigned.
- H2O + Phosphatidyl 1D myo inositol → 1,2-Diacyl-sn-glycerol (dihexadecanoyl, n-C16:0) + H+ + 1D-myo-Inositol 1-phosphate in the cytosol. PLCD, encoded by K8O84_RS26670 [WP_061958028_1].

Fatty acid synthesis
- 3 H+ + Malonyl-[acyl-carrier protein] + 2 NADPH + Octadecanoyl-ACP (n-C18:0ACP) → Acyl carrier protein + CO2 + H2O + 2 NADP+ + Eicosanoyl-ACP (n-C20:0) in the cytosol. Fatty acid biosynthesis (n-C20:0), no gene assigned.

Fructose and mannose metabolism
- D-Fructose 1-phosphate ⇌ Dihydroxyacetone phosphate + D-Glyceraldehyde in the cytosol. D Fructose 1 phosphate D glyceraldehyde 3 phosphate lyase (EC 4.1.2.13), encoded by fba [WP_061954914_1].
- GTP + H+ + D-Mannose 1-phosphate → GDP-D-mannose + Diphosphate in the cytosol. Mannose 1 phosphate guanylyltransferase (EC 2.7.7.13), encoded by WP_061954792.1.

Methane metabolism
- Formate + NAD+ → CO2 + NADH in the cytosol. Formate dehydrogenase (EC 1.2.1.2), encoded by (K8O84_RS14790 [WP_061959521_1] and fdhD [WP_061960027_1]) or (WP_061955715.1 and WP_061955717.1 and fdxH [WP_084003933_1]) or (K8O84_RS12030 [WP_061960024_1] and WP_061960025.1 and WP_061960026.1 and WP_061960028.1).

Photosynthesis
- H+ + NADP+ + 2 Reduced ferredoxin ⇌ NADPH + 2 Oxidized ferredoxin in the cytosol. Ferredoxin---NADP+ reductase (EC 1.18.1.2), no gene assigned.
- H+ + NADPH + 0.5 O2 → H2O + NADP+ in the cytosol. Mehler reaction (EC 1.6.3.2), encoded by K8O84_RS03475 [WP_061956816_1].

Central Metabolism
- FAD + Glycerol 3-phosphate → Dihydroxyacetone phosphate + FADH2 in the cytosol. Glycerol-3-phosphate dehydrogenase (FAD) (EC 1.1.99.5), encoded by WP_061958917.1.
- Myo-Inositol + NAD+ → H+ + NADH + 2-Inosose in the cytosol. Inositol 2-dehydrogenase (EC 1.1.1.18), encoded by WP_061958637.1.

Glycolysis
- FAD [cytosol] + D-Gluconate [periplasm] ⇌ FADH2 [cytosol] + 2-Dehydro-D-gluconate [periplasm]. GADktpp (EC 1.1.99.3), encoded by WP_061954147.1 and WP_099047593.1.

Galactose metabolism
- Alpha-D-Galactose 1-phosphate + H+ + UTP ⇌ Diphosphate + UDPgalactose in the cytosol. Galactose 1 phosphate uridylyltransferase (EC 2.7.7.64), no gene assigned.

Glyoxylate and dicarboxylate metabolism
- Glycolate + O2 → Glyoxylate + Hydrogen peroxide in the cytosol. Glycolate oxidase (EC 1.1.3.15), encoded by K8O84_RS11055 [WP_061958675_1] or (WP_061952949.1 and WP_061960247.1 and WP_061960248.1).
- Glyoxylate + H2O + NAD+ → 2 H+ + NADH + Oxalate in the cytosol. Glyoxylate oxidase, encoded by K8O84_RS19885 [WP_061957035_1].

Calvin cycle/Pentose phosphate pathway
- (R)-S-Lactoylglutathione ⇌ Reduced glutathione + Methylglyoxal in the cytosol. Glyoxalase I; Ni-dependent (EC 4.4.1.5), encoded by gloA [WP_061954812_1].

Glutathione metabolism
- 2 Reduced glutathione + Hydrogen peroxide → Oxidized glutathione + 2 H2O in the cytosol. Glutathione peridoxase (EC 1.11.1.9), encoded by WP_061955523.1 or WP_061959735.1.
- ATP + 2 H2O + 5-Oxoproline → ADP + L-Glutamate + H+ + Phosphate in the cytosol. 5-Oxoproline amidohydrolase (ATP-hydrolysing) (ir) (EC 3.5.2.9), no gene assigned.

Terpenoid backbone biosynthesis
- Hydroxymethylglutaryl CoA → Acetoacetate + Acetyl-CoA in the cytosol. Hydroxymethylglutaryl-CoA lyase (EC 4.1.3.4), encoded by K8O84_RS09785 [WP_061956320_1] or WP_061960103.1.

Channel-type facilitator
- Potassium [cytosol] + H+ [extracellular space] → H+ [cytosol] + Potassium [extracellular space]. Potassium transport out via proton antiport, encoded by WP_061956911.1 or K8O84_RS25330 [WP_061956913_1] or WP_061956930.1 or K8O84_RS25310 [WP_084003982_1].
- Nitrite [cytosol] → Nitrite [extracellular space]. Nitrite transport, extracellular, encoded by WP_061956849.1.

Nucleotide Metabolism
- H+ + H2O + 5-Methylcytosine ⇌ Ammonium + Thymine in the cytosol. 5-Methylcytosine aminohydrolase (EC 3.5.4.1), encoded by WP_061960256.1.

Inositol Metabolism
- CoA + Malonate semialdehyde + NAD+ → Acetyl-CoA + CO2 + NADH in the cytosol. Methylmalonate-semialdehyde dehydrogenase (malonic semialdehyde) (EC 1.2.1.27), encoded by WP_061959174.1.

Sugar Metabolism
- Maltoheptaose → Maltooligosyltrehalose in the cytosol. MOTS, encoded by WP_061956996.1.
- H2O + Maltooligosyltrehalose → Maltopentaose + Trehalose in the cytosol. MOTH, no gene assigned.

Respiratory chain
- H+ + NADPH + Menaquinone 6 → NADP+ + Menaquinol 6 in the cytosol. NADPHQR, encoded by WP_061958124.1.

Other
- H+ + Ammonia ⇌ Ammonium in the cytosol. Ammomnium proton dissociation, spontaneous (no gene).

Biomass and maintenance functions
- ATP + H2O → ADP + H+ + Phosphate in the cytosol. Nucleoside-triphosphatase (ATP) (EC 3.6.4.9), encoded by WP_006410670.1 or dnaK [WP_061952940_1] or WP_061958939.1.
- ATP + H2O → ADP + H+ + Phosphate in the cytosol. ATP maintenance requirement (EC 3.6.1.15, 3.6.1.3, 3.6.1.5), spontaneous (no gene).

Amino Acid Metabolism
- N2-Acetyl-L-ornithine + L-Glutamate ⇌ N-Acetyl-L-glutamate + Ornithine in the cytosol. Ornithine transacetylase (EC 2.3.1.35), encoded by WP_061955293.1 or WP_061960008.1.

Aromatic Acid Breakdown
- Phenylacetic acid [extracellular space] ⇌ Phenylacetic acid [periplasm]. Phenylacetic acid transport via outer membrane porin, no gene assigned.

Gluconeogenesis
- H+ + Pyruvate + Lipoamide → CO2 + S-Acetyldihydrolipoamide in the cytosol. Pyruvate dehydrogenase (lipoamide) (EC 1.2.4.1), encoded by aceE [WP_061960178_1].
- CoA + S-Acetyldihydrolipoamide ⇌ Acetyl-CoA + Dihydrolipoamide in the cytosol. Pyruvate dehydrogenase (dihydrolipoamide) reversible (EC 2.3.1.12), no gene assigned.

Respiration
- ATP + Diphosphate → ADP + Inorganic triphosphate in the cytosol. Polyphosphate kinase, encoded by WP_061956261.1 or WP_084004201.1.
- ATP + Phosphate → ADP + Diphosphate in the cytosol. Polyphosphate kinase, encoded by WP_061956261.1.

Vitamin B6 metabolism
- O2 + Pyridoxine → Hydrogen peroxide + Pyridoxal in the cytosol. Pyridoxine oxidase (EC 1.4.3.5), encoded by WP_061956819.1.

Nucleotides
- ATP + H+ + Sulfate → Adenosine 5'-phosphosulfate + Diphosphate in the cytosol. Sulfate adenylyltransferase (EC 2.7.7.4), encoded by K8O84_RS04560 [WP_061952777_1] and WP_061952779.1.

Oxidoreduction of electron transfer metabolites
- H+ + NADPH + Succinyl-CoA ⇌ CoA + NADP+ + Succinic semialdehyde in the cytosol. Succinyl-coA reductase (NADPH) (EC 1.2.1.76), encoded by WP_061956975.1.

SUCC transport
- ATP [cytosol] + H2O [cytosol] + Succinate [extracellular space] → ADP [cytosol] + H+ [cytosol] + Phosphate [cytosol] + Succinate [cytosol]. Succinate transport via ABC system, encoded by K8O84_RS24945 [WP_061958824_1].

Cofactor and Prosthetic Group Metabolism
- Hydrogen peroxide + Reduced thioredoxin → 2 H2O + Oxidized thioredoxin in the cytosol. Hydrogen peroxide reductase (thioredoxin) (EC 1.11.1.16), encoded by (WP_061955393.1 and K8O84_RS17845 [WP_061958227_1]) or (K8O84_RS20135 [WP_061957082_1] and K8O84_RS15555 [WP_061957514_1]) or (K8O84_RS17845 [WP_061958227_1] and trxA [WP_061959701_1]).

Tryptophan metabolism
- 2-Oxoglutarate + L-Tryptophan ⇌ L-Glutamate + Indolepyruvate in the cytosol. Tryptophan transaminase (EC 2.6.1.27), encoded by WP_061953080.1 or WP_061955752.1 or K8O84_RS20155 [WP_061957085_1] or WP_061958667.1 or K8O84_RS10215 [WP_061959176_1] or gsiC [WP_061959410_1].

Aminosugar metabolism
- H2O + UDP-N-acetyl-D-glucosamine → N-Acetyl-D-mannosamine + H+ + UDP in the cytosol. UDP-N-acetyl-D-glucosamine 2-epimerase (Hydrolysis) (EC 5.1.3.7), encoded by WP_061952614.1.

UREA CYCLE
- 2 H+ + H2O + Urea → CO2 + 2 Ammonium in the cytosol. Urease (EC 3.5.1.5), encoded by K8O84_RS13690 [WP_061957837_1] and K8O84_RS13700 [WP_061957839_1] and ureC [WP_061957840_1].